(R)-noradrenaline biosynthesis in Phalacrocorax carbo

Class: Catecholamine biosynthesis. Proteins placed by automatic annotation (unreviewed entries).

Sub-pathway: (R)-noradrenaline from dopamine
Step 1 of 1: dopamine beta-monooxygenase (EC 1.14.17.1). Genes: N336_03576 (A0A093R1N3)
  dopamine + 2 L-ascorbate + O2 = (R)-noradrenaline + 2 monodehydro-L-ascorbate radical + H2O [RHEA:19117]
